L-proline degradation into L-glutamate in Pseudoduganella aquatica

Class: Amino-acid degradation. Proteins placed by automatic annotation (unreviewed entries).

Sub-pathway: L-glutamate from L-proline
Step 2 of 2: L-glutamate gamma-semialdehyde dehydrogenase (EC 1.2.1.88); proline dehydrogenase (EC 1.5.5.2). Genes: putA (GTP77_00795, A0A7X4H8V4)
  L-glutamate 5-semialdehyde + NAD(+) + H2O = L-glutamate + NADH + 2 H(+) [RHEA:30235]
  L-proline + a quinone = (S)-1-pyrroline-5-carboxylate + a quinol + H(+) [RHEA:23784]
